RNA processing > organelle machinery > pre-mRNA splicing > plastidial RNA splicing > group-II intron splicing > splicing factor (PBF2)
Brassica oleracea, MapMan bin assignment (PLAZA 5.0)

Identifier: 16.11.4.1.1.12
Parent bin: RNA processing > organelle machinery > pre-mRNA splicing > plastidial RNA splicing > group-II intron splicing

Genes assigned to this bin (1):
- BolC3t19373H
